L-cysteine biosynthesis in Salarias fasciatus

Class: Amino-acid biosynthesis. Proteins placed by automatic annotation (unreviewed entries).

Sub-pathway: L-cysteine from L-homocysteine and L-serine
Step 1 of 2: cystathionine beta-synthase (EC 4.2.1.22). Genes: cbsa (A0A672IRH9)
  L-homocysteine + L-serine = L,L-cystathionine + H2O [RHEA:10112]
Step 2 of 2: cystathionine gamma-lyase (EC 4.4.1.1); homocysteine desulfhydrase (EC 4.4.1.2). Genes: cth (A0A672HC63)
  L,L-cystathionine + H2O = 2-oxobutanoate + L-cysteine + NH4(+) [RHEA:14005]
  L-homocysteine + H2O = 2-oxobutanoate + hydrogen sulfide + NH4(+) + H(+) [RHEA:14501]
  L-cysteine + H2O = hydrogen sulfide + pyruvate + NH4(+) + H(+) [RHEA:24931]
  L-homoserine = 2-oxobutanoate + NH4(+) [RHEA:24923]
  L-selenocystathionine + H2O = L-selenocysteine + 2-oxobutanoate + NH4(+) [RHEA:31151]
Step 2 of 2: cystathionine gamma-lyase (EC 4.4.1.1); homocysteine desulfhydrase (EC 4.4.1.2). Genes: cth (A0A672HCX3)
  L,L-cystathionine + H2O = 2-oxobutanoate + L-cysteine + NH4(+) [RHEA:14005]
  L-homoserine = 2-oxobutanoate + NH4(+) [RHEA:24923]
  L-homocysteine + H2O = 2-oxobutanoate + hydrogen sulfide + NH4(+) + H(+) [RHEA:14501]
  L-cysteine + H2O = hydrogen sulfide + pyruvate + NH4(+) + H(+) [RHEA:24931]
  L-selenocystathionine + H2O = L-selenocysteine + 2-oxobutanoate + NH4(+) [RHEA:31151]
Step 2 of 2: cystathionine gamma-lyase (EC 4.4.1.1); homocysteine desulfhydrase (EC 4.4.1.2). Genes: cth (A0A672HCC0)
  L,L-cystathionine + H2O = 2-oxobutanoate + L-cysteine + NH4(+) [RHEA:14005]
  L-homoserine = 2-oxobutanoate + NH4(+) [RHEA:24923]
  L-cysteine + H2O = hydrogen sulfide + pyruvate + NH4(+) + H(+) [RHEA:24931]
  L-homocysteine + H2O = 2-oxobutanoate + hydrogen sulfide + NH4(+) + H(+) [RHEA:14501]
  L-selenocystathionine + H2O = L-selenocysteine + 2-oxobutanoate + NH4(+) [RHEA:31151]
Step 2 of 2: cystathionine gamma-lyase (EC 4.4.1.1); homocysteine desulfhydrase (EC 4.4.1.2). Genes: cth (A0A672HCX6)
  L,L-cystathionine + H2O = 2-oxobutanoate + L-cysteine + NH4(+) [RHEA:14005]
  L-cysteine + H2O = hydrogen sulfide + pyruvate + NH4(+) + H(+) [RHEA:24931]
  L-homocysteine + H2O = 2-oxobutanoate + hydrogen sulfide + NH4(+) + H(+) [RHEA:14501]
  L-homoserine = 2-oxobutanoate + NH4(+) [RHEA:24923]
  L-selenocystathionine + H2O = L-selenocysteine + 2-oxobutanoate + NH4(+) [RHEA:31151]
Step 2 of 2: cystathionine gamma-lyase (EC 4.4.1.1); homocysteine desulfhydrase (EC 4.4.1.2). Genes: cth (A0A672HCS0)
  L,L-cystathionine + H2O = 2-oxobutanoate + L-cysteine + NH4(+) [RHEA:14005]
  L-cysteine + H2O = hydrogen sulfide + pyruvate + NH4(+) + H(+) [RHEA:24931]
  L-homoserine = 2-oxobutanoate + NH4(+) [RHEA:24923]
  L-homocysteine + H2O = 2-oxobutanoate + hydrogen sulfide + NH4(+) + H(+) [RHEA:14501]
  L-selenocystathionine + H2O = L-selenocysteine + 2-oxobutanoate + NH4(+) [RHEA:31151]
